A KEGG organism pathway
Organism: Affinundibacterium cyanobacteriorum (Prokaryotes > Bacteria > Betaproteobacteria > Affinundibacterium)
Projected from a reference pathway through KEGG orthologs, so not all of it need apply to this organism.
Only part of this genome's gene assignments is listed here.

Reactions:
* 5-Carboxy-2-pentenoyl-CoA => (3S)-3-Hydroxyadipyl-CoA. 5-Carboxy-2-pentenoyl-CoA + H2O <=> (3S)-3-Hydroxyadipyl-CoA (R06942, EC 4.2.1.17). Catalysed by enoyl-CoA hydratase: RF679_03050.
* Phenylpyruvate <=> L-Phenylalanine. L-Phenylalanine + 2-Oxoglutarate <=> Phenylpyruvate + L-Glutamate (R00694, EC 2.6.1.9). Catalysed by histidinol-phosphate aminotransferase: hisC (RF679_16695).
* L-Phenylalanine => Phenethylamine. L-Phenylalanine <=> Phenethylamine + CO2 (R00699, EC 4.1.1.28). Catalysed by aromatic-L-amino-acid/L-tryptophan decarboxylase: RF679_06490.
* L-Phenylalanine => L-Tyrosine. Tetrahydrobiopterin + L-Phenylalanine + Oxygen <=> Dihydrobiopterin + L-Tyrosine + H2O (R01795, EC 1.14.16.1). Catalysed by phenylalanine-4-hydroxylase: phhA (RF679_04015).

Name of this pathway: Phenylalanine metabolism - Affinundibacterium cyanobacteriorum
KEGG pathway ucy00360
Class: Metabolism > Amino acid metabolism
